Organism: Parvimonas micra. Proteins placed by automatic annotation (unreviewed entries).

Sub-pathway: protein N(6)-(lipoyl)lysine from lipoate
Step 1 of 2: lipoate--protein ligase (EC 6.3.1.20). Genes: NW74_07190 (A0A0B4S2U1)
  L-lysyl-[lipoyl-carrier protein] + (R)-lipoate + ATP = N(6)-[(R)-lipoyl]-L-lysyl-[lipoyl-carrier protein] + AMP + diphosphate + H(+) [RHEA:49288]

Not placed at a step:
Other members. Genes: NW74_05160 (A0A0B4S1W0)

Pathway: protein lipoylation via exogenous pathway (protein modification) in Parvimonas micra.
